Aminosugar metabolism in Paeniclostridium sordellii SSCC18838
Subsystem of AGORA2 Paeniclostridium sordellii SSCC18838, a genome-scale metabolic model of Paeniclostridium sordellii SSCC18838, version 2.01. It holds 15 reactions and 18 genes.
Reactions are grouped by the subsystem they have in other AGORA2 strains.

1. UDP-N-Acetylglucosamine Diphosphorylase, EC 2.7.7.23
   N-Acetyl-D-glucosamine 1-phosphate + H+ + UTP -> Diphosphate + UDP-N-acetyl-alpha-D-glucosamine(2-)  (cytoplasm)
   Genes: Paeniclostridium_sordellii_SSCC18838__.RAST.CDS.3250 and Paeniclostridium_sordellii_SSCC18838__.RAST.CDS.3250
   MetaNetX MNXR105033

2. UDP-N-acetylglucosamine 2-epimerase, EC 5.1.3.14
   UDP-N-acetyl-alpha-D-glucosamine(2-) <-> UDP-N-acetyl-D-mannosamine  (cytoplasm)
   Genes: Paeniclostridium_sordellii_SSCC18838__.RAST.CDS.720 or Paeniclostridium_sordellii_SSCC18838__.RAST.CDS.462
   MetaNetX MNXR55976

3. beta-1,4-N-acetylmannosaminyltransferase, EC 2.4.1.187
   UDP-N-acetyl-D-mannosamine + Undecaprenyl diphospho N-acetyl-glucosamine <-> N-Acetyl-beta-D-mannosaminyl-1,4-N-acetyl-D- glucosaminyldiphosphoundecaprenol + H+ + UDP  (cytoplasm)
   Genes: Paeniclostridium_sordellii_SSCC18838__.RAST.CDS.724
   MetaNetX MNXR71097

4. UDP-N-acetyl-D-mannosamine oxidoreductase, EC 1.1.1.336
   H2O + 2 NAD+ + UDP-N-acetyl-D-mannosamine -> 3 H+ + 2 NADH + UDP-N-acetyl-D-mannosaminouronate  (cytoplasm)
   Genes: Paeniclostridium_sordellii_SSCC18838__.RAST.CDS.283
   MetaNetX MNXR55975

5. UDP-N-acetyl-D-glucosamine 2-epimerase (Hydrolysis), EC 3.2.1.183, 5.1.3.14, 5.1.3.7
   H2O + UDP-N-acetyl-alpha-D-glucosamine(2-) <-> N-acetyl-D-mannosamine + H+ + UDP  (cytoplasm)
   Genes: Paeniclostridium_sordellii_SSCC18838__.RAST.CDS.462 or Paeniclostridium_sordellii_SSCC18838__.RAST.CDS.720
   KEGG R00414; MetaNetX MNXR105025

6. N-acetylneuraminate synthase, EC 2.5.1.56, 4.1.3.19
   N-acetyl-D-mannosamine + H2O + Phosphoenolpyruvate -> N-acetylneuraminate + phosphate  (cytoplasm)
   Genes: Paeniclostridium_sordellii_SSCC18838__.RAST.CDS.463
   MetaNetX MNXR26433

7. N-Acetylneuraminate lyase, EC 4.1.3.3
   N-acetylneuraminate -> N-acetyl-D-mannosamine + Pyruvate  (cytoplasm)
   Genes: Paeniclostridium_sordellii_SSCC18838__.RAST.CDS.2673
   Rhea 23299; KEGG R01811; MetaNetX MNXR95296

8. N-Acetyl-D-Mannosamine Kinase, EC 2.7.1.60
   N-acetyl-D-mannosamine + ATP -> N-acetyl-D-mannosamine 6-phosphate(2-) + ADP + H+  (cytoplasm)
   Genes: Paeniclostridium_sordellii_SSCC18838__.RAST.CDS.3025 or Paeniclostridium_sordellii_SSCC18838__.RAST.CDS.2670 or Paeniclostridium_sordellii_SSCC18838__.RAST.CDS.3014
   Rhea 25256; KEGG R02705; MetaNetX MNXR95805

9. N-acetylmannosamine 6-phosphate epimerase, EC 5.1.3.9
   N-acetyl-D-mannosamine 6-phosphate(2-) <-> N-acetyl-D-glucosamine 6-phosphate(2-)  (cytoplasm)
   Genes: Paeniclostridium_sordellii_SSCC18838__.RAST.CDS.2674
   MetaNetX MNXR81674

10. N-Acetylglucosamine-6-Phosphate Deacetylase, EC 3.5.1.25
   N-acetyl-D-glucosamine 6-phosphate(2-) + H2O -> Acetate + D-Glucosamine 6-phosphate  (cytoplasm)
   Genes: Paeniclostridium_sordellii_SSCC18838__.RAST.CDS.3348
   Rhea 22939; KEGG R02059; MetaNetX MNXR95528

11. Glucosamine-6-Phosphate Deaminase, EC 3.5.99.6
   D-Glucosamine 6-phosphate + H2O -> D-Fructose 6-phosphate + Ammonium  (cytoplasm)
   Genes: Paeniclostridium_sordellii_SSCC18838__.RAST.CDS.3349
   Rhea 12175; KEGG R00765; MetaNetX MNXR99905

12. Glutamine-Fructose-6-Phosphate Transaminase, EC 2.6.1.16
   D-Fructose 6-phosphate + L-glutamine -> D-Glucosamine 6-phosphate + L-glutamate  (cytoplasm)
   Genes: Paeniclostridium_sordellii_SSCC18838__.RAST.CDS.3102
   MetaNetX MNXR100107

13. CMP Sialic Acid Synthase, EC 2.7.7.43
   N-acetylneuraminate + CTP -> CMP-N-acetyl-beta-neuraminate(2-) + Diphosphate  (cytoplasm)
   Genes: Paeniclostridium_sordellii_SSCC18838__.RAST.CDS.465
   MetaNetX MNXR68555

14. UDP-N-Acetylglucosamine 4-Epimerase, EC 5.1.3.7
   UDP-N-acetyl-alpha-D-glucosamine(2-) <-> UDP-N-acetyl-D-galactosamine(2-)  (cytoplasm)
   Genes: Paeniclostridium_sordellii_SSCC18838__.RAST.CDS.735
   MetaNetX MNXR55978

15. UDP-N-acetylglucosamine 1-carboxyvinyltransferase (EC 2.5.1.7)
   Phosphoenolpyruvate + UDP-N-acetyl-alpha-D-glucosamine(2-) <-> phosphate + UDP-N-acetyl-3-O-(1-carboxyvinyl)-D-glucosamine  (cytoplasm)
   Genes: Paeniclostridium_sordellii_SSCC18838__.RAST.CDS.668 or Paeniclostridium_sordellii_SSCC18838__.RAST.CDS.3100
   MetaNetX MNXR55980